# Cell cycle organisation > organelle division > plastid division > thylakoid integrity regulatory factor (FZL)

Organism: Trochodendron aralioides
Source: MapMan bin assignment (PLAZA 5.0)

Genes assigned to this bin (2):
- TAR362G0796
- TAR633G0362

Identifier: 13.6.1.7
Parent bin: Cell cycle organisation > organelle division > plastid division
